Pathway: Nicotine addiction - Trachypithecus francoisi (Francois's langur)
KEGG pathway tfn05033
Organism: Trachypithecus francoisi (Francois's langur) (Eukaryotes > Animals > Mammals > Primates)
Derived from the reference map by orthology, which does not show that the pathway is active here.
Class: Human Diseases > Substance dependence

Nicotine is one of the main psychoactive ingredients in tobacco that contributes to the harmful tobacco smoking habit. A common feature of addictive drugs, including nicotine, is that they increase dopamine (DA) release in the nucleus accumbens (NAc). The principal dopaminergic projections to NAc arise from neurons in the ventral tegmental area (VTA). In the VTA, alpha6- and alpha4beta2-containing nAChRs (alpha6*-AChRs and alpha4beta2*-AChRs, respectively) are located on GABAergic terminals and provide inhibitory inputs onto DAergic neuons, while alpha7*-nAChRs are located on glutamatergic terminals and activation of these receptors enhances glutamate release and increases excitability of DAergic neurons. Nicotine acts as an agonist to activate and desensitize these nicotinic acetylcholine receptors (nAChRs). After a short exposure to nicotine, alpha6*- and alpha4beta2*- nAChRs on GABAergic afferents are desensitized, decreasing GABA release and decreasing local inhibition of DA neurons. But the alpha7*-nAChRs on glutamatergic afferents remain active and enhance glutamate excitation of the DA neurons, leading to increased DA release in the NAc -and so facilitate the reinforcing effects of nicotine.

[Interactions and regulation (reference wiring, genes placed by orthology)]
- Acetylcholine activates CHRNA6.
- Nicotine binds CHRNA6.
- 4-Aminobutanoate activates GABRA1 group (GABRA1, GABRA6, GABRA5, GABRA3, GABRA4, GABRA2, GABRB2, GABRB3, GABRB1, GABRG2, GABRG3, GABRG1, GABRD, GABRE, GABRQ, GABRP, GABRR3, GABRR1, GABRR2).
- Acetylcholine activates CHRNA4/CHRNB2.
- Nicotine binds CHRNA4/CHRNB2.
- Acetylcholine activates CHRNA7.
- Nicotine activates CHRNA7.
- L-Glutamate activates GRIN1 group (GRIN1, GRIN2B, GRIN2C, GRIN2D, GRIN3A, GRIN3B, 117097668 [GRIN2A]) and GRIA1/GRIA4/117077858 [GRIA3].

[Genes]
- CACNA1A (117075607): voltage-dependent P/Q-type calcium channel subunit alpha-1A isoform X1 [K04344]
- CHRNA4 (117069107): nicotinic acetylcholine receptor alpha-4 [K04806]
- CHRNA6 (117095806): nicotinic acetylcholine receptor alpha-6 [K04808]
- CHRNA7 (117070941): neuronal acetylcholine receptor subunit alpha-7 [K04809]
- CHRNB2 (117075905): nicotinic acetylcholine receptor beta-2 [K04813]
- CACNA1B (117099070): voltage-dependent N-type calcium channel subunit alpha-1B isoform X1 [K04849]
- GABRA1 (117065515): gamma-aminobutyric acid receptor subunit alpha [K05175]
- GABRA6 (117065516): gamma-aminobutyric acid receptor subunit alpha [K05175]
- GABRA5 (117070990): gamma-aminobutyric acid receptor subunit alpha [K05175]
- GABRA3 (117077998): gamma-aminobutyric acid receptor subunit alpha [K05175]
- GABRA4 (117085654): gamma-aminobutyric acid receptor subunit alpha [K05175]
- GABRA2 (117085657): gamma-aminobutyric acid receptor subunit alpha [K05175]
- GABRB2 (117065518): gamma-aminobutyric acid receptor subunit beta [K05181]
- GABRB3 (117070988): gamma-aminobutyric acid receptor subunit beta [K05181]
- GABRB1 (117085653): gamma-aminobutyric acid receptor subunit beta [K05181]
- GABRD (117093435): gamma-aminobutyric acid receptor subunit delta [K05184]
- GABRE (117078197): gamma-aminobutyric acid receptor subunit epsilon [K05185]
- GABRG2 (117065514): gamma-aminobutyric acid receptor subunit gamma [K05186]
- GABRG3 (117070991): gamma-aminobutyric acid receptor subunit gamma [K05186]
- GABRG1 (117085658): gamma-aminobutyric acid receptor subunit gamma [K05186]
- GABRP (117065441): gamma-aminobutyric acid receptor subunit pi [K05189]
- GABRR3 (117076795): gamma-aminobutyric acid receptor subunit rho [K05190]
- GABRR1 (117097074): gamma-aminobutyric acid receptor subunit rho [K05190]
- GABRR2 (117097075): gamma-aminobutyric acid receptor subunit rho [K05190]
- GABRQ (117078190): gamma-aminobutyric acid receptor subunit theta [K05192]
- GRIA1 (117065633): glutamate receptor 1 isoform X1 [K05197]
- 117077858: LOW QUALITY PROTEIN: glutamate receptor 3-like [K05199]
- GRIA4 (117080238): glutamate receptor 4 [K05200]
- GRIN1 (117099100): glutamate receptor ionotropic, NMDA 1 isoform X1 [K05208]
- 117097668: glutamate receptor ionotropic, NMDA 2A [K05209]
- GRIN2B (117090480): glutamate receptor ionotropic, NMDA 2B [K05210]
- GRIN2C (117066643): glutamate receptor ionotropic, NMDA 2C isoform X1 [K05211]
- GRIN2D (117091505): glutamate receptor ionotropic, NMDA 2D [K05212]
- GRIN3A (117098894): glutamate receptor ionotropic, NMDA 3A isoform X1 [K05213]
- GRIN3B (117075332): glutamate receptor ionotropic, NMDA 3B [K05214]
- SLC17A6 (117080927): vesicular glutamate transporter 2 [K12302]
- SLC17A8 (117089555): vesicular glutamate transporter 3 isoform X1 [K12302]
- SLC17A7 (117091570): vesicular glutamate transporter 1 [K12302]
- SLC32A1 (117068768): vesicular inhibitory amino acid transporter [K15015]
